Organism: Chitinophaga eiseniae. Proteins placed by automatic annotation (unreviewed entries).

Sub-pathway: malonyl-CoA from acetyl-CoA
Step 1 of 1: biotin carboxylase (EC 6.3.4.14). Genes: SAMN04488128_101310 (A0A1T4KU98), accC (HGH91_24580, A0A847SV19)
  N(6)-biotinyl-L-lysyl-[protein] + hydrogencarbonate + ATP = N(6)-carboxybiotinyl-L-lysyl-[protein] + ADP + phosphate + H(+) [RHEA:13501]
Step 1 of 1: acetyl-CoA carboxytransferase (EC 2.1.3.15). Genes: accA (SAMN04488128_1052, A0A1T4TGN3), accD (SAMN04488128_107132, A0A1T4TZI1), accD (HGH91_04420, A0A847SCF6), accA (HGH91_15770, A0A847SU99)
  N(6)-carboxybiotinyl-L-lysyl-[protein] + acetyl-CoA = N(6)-biotinyl-L-lysyl-[protein] + malonyl-CoA [RHEA:54728]

Not placed at a step:
Other members. Genes: SAMN04488128_101117 (A0A1T4KGK3), accC (HGH91_30495, A0A847SYB5)

Pathway: malonyl-CoA biosynthesis (lipid metabolism) in Chitinophaga eiseniae.
